One subsystem of EMBL GEMs Niastella vici DJ57, a genome-scale metabolic model of Niastella vici DJ57: 3 reactions and 2 genes.
The model file names no subsystems; reactions are grouped by the subsystem or pathway that their identifiers have in BiGG, VMH, KEGG or MetaCyc, so a group may be only a fragment of its pathway.

- Acetyl-CoA + 23 H+ + 8 Malonyl-CoA + 16 NADPH => 8 CO2 + 9 CoA + 7 H2O + 16 NADP+ + Octadecanoate (n-C18:0) in the cytosol. B-ketoacyl synthetase (octadecanoate) (EC 2.3.1.41), encoded by WP_081146705.1 and WP_081155891.1.
- Acetyl-CoA + 22 H+ + 8 Malonyl-CoA + 15 NADPH => 8 CO2 + 9 CoA + 7 H2O + 15 NADP+ + Octadecenoate (n-C18:1) in the cytosol. B-ketoacyl synthetase (n-C18:1), encoded by WP_081146705.1 and WP_081155891.1.
- Acetyl-CoA + 19 H+ + 7 Malonyl-CoA + 13 NADPH => 7 CO2 + 8 CoA + 6 H2O + Hexadecenoate (n-C16:1) + 13 NADP+ in the cytosol. B-ketoacyl synthetase (n-C16:1), encoded by WP_081146705.1 and WP_081155891.1.

Genes: WP_081146705.1, WP_081155891.1

Subsystem: Fatty acid synthesis